PlantSEED subsystem: Acetyl-CoA carboxylase complexes

Organism: Physcomitrium patens. PlantSEED functional roles with their genes and reactions; genes were assigned by protein similarity to curated Arabidopsis enzymes.

Acetyl-coenzyme A carboxyl transferase alpha chain (EC 6.4.1.2)
  genes: Phpat.019G025700.1, Phpat.022G017600.1, Phpat.021G013200.1
  ATP + Acetyl-CoA + H2CO3 <=> ADP + Phosphate + H+ + Malonyl-CoA
Acetyl-coenzyme A carboxyl transferase domain of homomeric ACCase (EC 6.4.1.2)
  genes: Phpat.013G048000.1, Phpat.004G066900.1
  ATP + Acetyl-CoA + H2CO3 <=> ADP + Phosphate + H+ + Malonyl-CoA
Biotin carboxyl carrier domain of homomeric Acetyl-CoA carboxylase
  genes: Phpat.013G048000.1, Phpat.004G066900.1
  ATP + Acetyl-CoA + H2CO3 <=> ADP + Phosphate + H+ + Malonyl-CoA
Biotin carboxyl carrier protein of acetyl-CoA carboxylase
  genes: Phpat.016G051000.1, Phpat.027G017600.1
  ATP + Acetyl-CoA + H2CO3 <=> ADP + Phosphate + H+ + Malonyl-CoA
Biotin carboxylase domain of homomeric ACCase (EC 6.3.4.14)
  genes: Phpat.013G048000.1, Phpat.004G066900.1
  ATP + Acetyl-CoA + H2CO3 <=> ADP + Phosphate + H+ + Malonyl-CoA
Biotin carboxylase of acetyl-CoA carboxylase (EC 6.3.4.14)
  genes: Phpat.008G029300.1, Phpat.008G029200.1, Phpat.024G015000.1
  ATP + Acetyl-CoA + H2CO3 <=> ADP + Phosphate + H+ + Malonyl-CoA

Class: Fatty acids

MetaCyc pathways covered: biotin-carboxyl carrier protein assembly